IMP biosynthesis via de novo pathway in Gibbsiella quercinecans

Class: Purine metabolism. Proteins placed by automatic annotation (unreviewed entries).

Sub-pathway: IMP from 5-formamido-1-(5-phospho-D-ribosyl)imidazole-4-carboxamide
Step 1 of 1: IMP cyclohydrolase (EC 3.5.4.10); phosphoribosylaminoimidazolecarboxamide formyltransferase (EC 2.1.2.3). Genes: purH (AWC35_10005, A0A250B109)
  IMP + H2O = 5-formamido-1-(5-phospho-D-ribosyl)imidazole-4-carboxamide [RHEA:18445]
  (6R)-10-formyltetrahydrofolate + 5-amino-1-(5-phospho-beta-D-ribosyl)imidazole-4-carboxamide = 5-formamido-1-(5-phospho-D-ribosyl)imidazole-4-carboxamide + (6S)-5,6,7,8-tetrahydrofolate [RHEA:22192]

Sub-pathway: N(1)-(5-phospho-D-ribosyl)glycinamide from 5-phospho-alpha-D-ribose 1-diphosphate
Step 1 of 2: amidophosphoribosyltransferase (EC 2.4.2.14). Genes: purF (AWC35_19610, A0A250B5L0)
  5-phospho-beta-D-ribosylamine + L-glutamate + diphosphate = 5-phospho-alpha-D-ribose 1-diphosphate + L-glutamine + H2O [RHEA:14905]
Step 2 of 2: phosphoribosylamine--glycine ligase (EC 6.3.4.13). Genes: purD (AWC35_10010, A0A250B088)
  5-phospho-beta-D-ribosylamine + glycine + ATP = N(1)-(5-phospho-beta-D-ribosyl)glycinamide + ADP + phosphate + H(+) [RHEA:17453]

Sub-pathway: N(2)-formyl-N(1)-(5-phospho-D-ribosyl)glycinamide from N(1)-(5-phospho-D-ribosyl)glycinamide (10-formyl THF route)
Step 1 of 1: phosphoribosylglycinamide formyltransferase 1 (EC 2.1.2.2). Genes: purN (AWC35_18460, A0A250B4K8)
  N(1)-(5-phospho-beta-D-ribosyl)glycinamide + (6R)-10-formyltetrahydrofolate = N(2)-formyl-N(1)-(5-phospho-beta-D-ribosyl)glycinamide + (6S)-5,6,7,8-tetrahydrofolate + H(+) [RHEA:15053]

Sub-pathway: N(2)-formyl-N(1)-(5-phospho-D-ribosyl)glycinamide from N(1)-(5-phospho-D-ribosyl)glycinamide (formate route)
Step 1 of 1: phosphoribosylglycinamide formyltransferase 2 (EC 6.3.1.21). Genes: purT (AWC35_22435, A0A250B6T2)
  N(1)-(5-phospho-beta-D-ribosyl)glycinamide + formate + ATP = N(2)-formyl-N(1)-(5-phospho-beta-D-ribosyl)glycinamide + ADP + phosphate + H(+) [RHEA:24829]

Sub-pathway: 5-amino-1-(5-phospho-D-ribosyl)imidazole from N(2)-formyl-N(1)-(5-phospho-D-ribosyl)glycinamide
Step 1 of 2: phosphoribosylformylglycinamidine synthase (EC 6.3.5.3). Genes: purL (AWC35_17500, A0A250B4G1)
  N(2)-formyl-N(1)-(5-phospho-beta-D-ribosyl)glycinamide + L-glutamine + ATP + H2O = 2-formamido-N(1)-(5-O-phospho-beta-D-ribosyl)acetamidine + L-glutamate + ADP + phosphate + H(+) [RHEA:17129]
Step 2 of 2: phosphoribosylformylglycinamidine cyclo-ligase (EC 6.3.3.1). Genes: purM (AWC35_18465, A0A250B4Y9)
  2-formamido-N(1)-(5-O-phospho-beta-D-ribosyl)acetamidine + ATP = 5-amino-1-(5-phospho-beta-D-ribosyl)imidazole + ADP + phosphate + H(+) [RHEA:23032]

Sub-pathway: 5-amino-1-(5-phospho-D-ribosyl)imidazole-4-carboxylate from 5-amino-1-(5-phospho-D-ribosyl)imidazole (N5-CAIR route)
Step 1 of 2: 5-(carboxyamino)imidazole ribonucleotide synthase (EC 6.3.4.18). Genes: purK (AWC35_06085, A0A250AYG3)
  5-amino-1-(5-phospho-beta-D-ribosyl)imidazole + hydrogencarbonate + ATP = 5-carboxyamino-1-(5-phospho-D-ribosyl)imidazole + ADP + phosphate + 2 H(+) [RHEA:19317]
Step 2 of 2: 5-(carboxyamino)imidazole ribonucleotide mutase (EC 5.4.99.18). Genes: purE (AWC35_06080, A0A250AY87)
  5-carboxyamino-1-(5-phospho-D-ribosyl)imidazole + H(+) = 5-amino-1-(5-phospho-D-ribosyl)imidazole-4-carboxylate [RHEA:13193]

Sub-pathway: 5-amino-1-(5-phospho-D-ribosyl)imidazole-4-carboxamide from 5-amino-1-(5-phospho-D-ribosyl)imidazole-4-carboxylate
Step 1 of 2: phosphoribosylaminoimidazolesuccinocarboxamide synthase (EC 6.3.2.6). Genes: purC (AWC35_18555, A0A250B4L2)
  5-amino-1-(5-phospho-D-ribosyl)imidazole-4-carboxylate + L-aspartate + ATP = (2S)-2-[5-amino-1-(5-phospho-beta-D-ribosyl)imidazole-4-carboxamido]succinate + ADP + phosphate + 2 H(+) [RHEA:22628]
Step 2 of 2: adenylosuccinate lyase (EC 4.3.2.2). Genes: AWC35_00855 (A0A250AVR8)
  N(6)-(1,2-dicarboxyethyl)-AMP = fumarate + AMP [RHEA:16853]
  (2S)-2-[5-amino-1-(5-phospho-beta-D-ribosyl)imidazole-4-carboxamido]succinate = 5-amino-1-(5-phospho-beta-D-ribosyl)imidazole-4-carboxamide + fumarate [RHEA:23920]

Sub-pathway: formate from 10-formyl-5,6,7,8-tetrahydrofolate
Step 1 of 1: formyltetrahydrofolate deformylase (EC 3.5.1.10). Genes: purU (AWC35_00070, A0A250AV95)
  (6R)-10-formyltetrahydrofolate + H2O = (6S)-5,6,7,8-tetrahydrofolate + formate + H(+) [RHEA:19833]
